Organism: Physcomitrium patens
Source: MapMan bin assignment (MapMan 3, cosmoss V1.6)

Genes assigned to this bin (2):
- Pp1s9_243V6.1
- Pp1s49_154V6.1

MapMan bin: TCA / org >  transformation > TCA > fumarase
Identifier: 8.1.8
Parent bin: TCA / org >  transformation
